AMP biosynthesis via de novo pathway in Alloyangia pacifica

Class: Purine metabolism. Proteins placed by automatic annotation (unreviewed entries).

Sub-pathway: AMP from IMP
Step 1 of 2: adenylosuccinate synthase (EC 6.3.4.4). Genes: purA (SAMN04488050_1145, A0A1I6W157)
  IMP + L-aspartate + GTP = N(6)-(1,2-dicarboxyethyl)-AMP + GDP + phosphate + 2 H(+) [RHEA:15753]
Step 2 of 2: adenylosuccinate lyase (EC 4.3.2.2). Genes: SAMN04488050_101439 (A0A1I6PCD0)
  (2S)-2-[5-amino-1-(5-phospho-beta-D-ribosyl)imidazole-4-carboxamido]succinate = 5-amino-1-(5-phospho-beta-D-ribosyl)imidazole-4-carboxamide + fumarate [RHEA:23920]
  N(6)-(1,2-dicarboxyethyl)-AMP = fumarate + AMP [RHEA:16853]
